One subsystem of AGORA2 Lactobacillus murinus ERR2221126, a genome-scale metabolic model of Lactobacillus murinus ERR2221126, version 2.01: 15 reactions and 2 genes.
Reactions are grouped by the subsystem they have in other AGORA2 strains.

1. Hydroxybenzoate octaprenyltransferase, EC 2.5.1.39
   4-hydroxybenzoate + all-trans-Octaprenyl diphosphate -> 3-Octaprenyl-4-hydroxybenzoate + Diphosphate  (cytoplasm)

2. Octaprenyl-hydroxybenzoate decarboxylase, EC 4.1.1.-
   3-Octaprenyl-4-hydroxybenzoate + H+ -> 2-Octaprenylphenol + CO2  (cytoplasm)

3. 2-Octaprenylphenol hydroxylase (anaerobic)
   2-Octaprenylphenol + 2 ATP + 3 H2O + NAD+ -> 2-Octaprenyl-6-hydroxyphenol + 2 ADP + 3 H+ + NADH + 2 phosphate  (cytoplasm)

4. 2-octaprenyl-6-hydroxyphenol methylase, EC 2.1.1.222, 2.1.1.64
   2-Octaprenyl-6-hydroxyphenol + S-Adenosyl-L-methionine -> 2-Octaprenyl-6-methoxyphenol + S-Adenosyl-L-homocysteine + H+  (cytoplasm)

5. 2-octaprenyl-6-methoxyphenol hydroxylase (anaerobic), EC 1.14.13.-
   2-Octaprenyl-6-methoxyphenol + 2 ATP + 3 H2O + NAD+ -> 2-Octaprenyl-6-methoxy-1,4-benzoquinol + 2 ADP + 3 H+ + NADH + 2 phosphate  (cytoplasm)

6. 2-Octaprenyl-6-methoxy-benzoquinol methylase, EC 2.1.1.201
   2-Octaprenyl-6-methoxy-1,4-benzoquinol + S-Adenosyl-L-methionine -> 2-Octaprenyl-3-methyl-6-methoxy- 1,4-benzoquinol + S-Adenosyl-L-homocysteine + H+  (cytoplasm)

7. 2-Octaprenyl-3-methyl-6-methoxy-1,4-benzoquinol hydroxylase (anaerobic), EC 1.14.13.-
   2-Octaprenyl-3-methyl-6-methoxy- 1,4-benzoquinol + 2 ATP + 3 H2O + NAD+ -> 2-Octaprenyl-3-methyl-5-hydroxy-6-methoxy-1,4-benzoquinol + 2 ADP + 3 H+ + NADH + 2 phosphate  (cytoplasm)

8. 3-Dimethylubiquinonol 3-methyltransferase, EC 2.1.1.64
   2-Octaprenyl-3-methyl-5-hydroxy-6-methoxy-1,4-benzoquinol + S-Adenosyl-L-methionine -> S-Adenosyl-L-homocysteine + H+ + Ubiquinol-8  (cytoplasm)

9. S-adenosylmethione:2-demthylmenaquinone methyltransferase (menaquinone 7), reversed, EC 2.1.1.163
   S-Adenosyl-L-homocysteine + H+ + Menaquinone 7 -> 2-Demethylmenaquinone 7 + S-Adenosyl-L-methionine  (cytoplasm)

10. 1,4-dihydroxy-2-naphthoate polyprenyltransferase, EC 2.5.1.74
   2-Demethylmenaquinone 7 + CO2 + NADH + Diphosphate -> 1,4-Dihydroxy-2-naphthoate + all-trans-Heptaprenyl diphosphate + NAD+  (cytoplasm)

11. 1,4-dihydroxy-2-naphthoate octaprenyltransferase, EC 2.5.1.74
   1,4-Dihydroxy-2-naphthoate + H+ + all-trans-Octaprenyl diphosphate -> 2-Demethylmenaquinol 8 + CO2 + Diphosphate  (cytoplasm)

12. S-adenosylmethione:2-demthylmenaquinone methyltransferase (menaquinone 8)
   2-Demethylmenaquinone 8 + S-Adenosyl-L-methionine -> S-Adenosyl-L-homocysteine + H+ + Menaquinone 8  (cytoplasm)

13. o-succinylbenzoate-CoA ligase, EC 6.2.1.26
   ATP + CoA + o-Succinylbenzoate -> AMP + Diphosphate + O-Succinylbenzoyl-CoA  (cytoplasm)
   Genes: ERR2221126.contigs.RAST.CDS.1433

14. 1,4-dihydroxy-2-naphthoyl-CoA synthase
   H+ + O-Succinylbenzoyl-CoA -> 1,4-Dihydroxy-2-naphthoyl-CoA + H2O  (cytoplasm)
   Genes: ERR2221126.contigs.RAST.CDS.1434

15. naphthoate synthase, EC 4.1.3.36
   O-Succinylbenzoyl-CoA -> CoA + 1,4-Dihydroxy-2-naphthoate  (cytoplasm)
   Genes: ERR2221126.contigs.RAST.CDS.1434

Genes: ERR2221126.contigs.RAST.CDS.1434, ERR2221126.contigs.RAST.CDS.1433

Subsystem: Ubiquinone and other terpenoid-quinone biosynthesis